Organism: Parambassis ranga. Proteins placed by automatic annotation (unreviewed entries).

Sub-pathway: S-methyl-5-thio-alpha-D-ribose 1-phosphate from S-methyl-5'-thioadenosine (phosphorylase route)
Step 1 of 1: S-methyl-5'-thioadenosine phosphorylase (EC 2.4.2.28). Genes: mtap (A0A6P7IJV7)
  S-methyl-5'-thioadenosine + phosphate = 5-(methylsulfanyl)-alpha-D-ribose 1-phosphate + adenine [RHEA:11852]

Sub-pathway: L-methionine from S-methyl-5-thio-alpha-D-ribose 1-phosphate
Step 1 of 6: S-methyl-5-thioribose-1-phosphate isomerase (EC 5.3.1.23). Genes: mri1 (A0A6P7J287)
  5-(methylsulfanyl)-alpha-D-ribose 1-phosphate = 5-(methylsulfanyl)-D-ribulose 1-phosphate [RHEA:19989]
Step 2 of 6: methylthioribulose 1-phosphate dehydratase (EC 4.2.1.109). Genes: apip (A0A6P7IBH9)
  5-(methylsulfanyl)-D-ribulose 1-phosphate = 5-methylsulfanyl-2,3-dioxopentyl phosphate + H2O [RHEA:15549]
Step 3 of 6: acireductone synthase (EC 3.1.3.77). Genes: enoph1 (A0A6P7JAY6)
  5-methylsulfanyl-2,3-dioxopentyl phosphate + H2O = 1,2-dihydroxy-5-(methylsulfanyl)pent-1-en-3-one + phosphate [RHEA:21700]
Step 5 of 6: acireductone dioxygenase (Ni(2+)-requiring) (EC 1.13.11.53); acireductone dioxygenase (Fe(2+)-requiring) (EC 1.13.11.54). Genes: adi1 (A0A6P7HB48)
  1,2-dihydroxy-5-(methylsulfanyl)pent-1-en-3-one + O2 = 3-(methylsulfanyl)propanoate + CO + formate + 2 H(+) [RHEA:14161]
  1,2-dihydroxy-5-(methylsulfanyl)pent-1-en-3-one + O2 = 4-methylsulfanyl-2-oxobutanoate + formate + 2 H(+) [RHEA:24504]

Pathway: L-methionine biosynthesis via salvage pathway (amino-acid biosynthesis) in Parambassis ranga.
